One subsystem of Chlorella Ohadii GEM (fayazsoleymani/c_ohadii_GEM), a genome-scale metabolic model of Chlorella ohadii: 6 reactions and 4 genes.

reaction | equation | compartment | EC | gene rule | PMID
2-oxoglutaramate amidase;2-oxoglutaramate omega-amidase;2-ketoglutaramate amidase | 2-oxoglutaramate + H2O -> 2-oxoglutarate + ammonium | cytoplasm | 3.5.1.3, 3.5.1.111 | KAI7838506.1 or KAI7836621.1 | -
methylthioribose-1-phosphate isomerase;5-methylthioribose-1-phosphate isomerase | S-methyl-5-thio-alpha-D-ribose 1-phosphate -> 5-(methylsulfanyl)-ribulose 1-phosphate | cytoplasm | 5.3.1.23 | - | -
5-methylthioribulose-1-phosphate dehydratase | 5-(methylsulfanyl)-ribulose 1-phosphate -> 5-(methylsulfanyl)-2,3-dioxopentyl 1-phosphate + H2O | cytoplasm | 4.2.1.109 | KAI7838539.1 | -
2,3-diketo-5-methylthiopentyl-1-phosphate enolase;2,3-diketo-5-methylthio-1-phosphopentane enolase | 5-(methylsulfanyl)-2,3-dioxopentyl 1-phosphate -> 2-hydroxy-5-(methylsulfanyl)-3-oxopent-1-enyl 1-phosphate + H+ | cytoplasm | 5.3.2.5 | KAI7838539.1 | -
2-hydroxy-3-keto-5-methylthio-phosphopentene phosphatase;2-hydroxy-3-keto-5-methylthiopentenyl-1- phosphate phosphatase | 2-hydroxy-5-(methylsulfanyl)-3-oxopent-1-enyl 1-phosphate + H2O -> 1,2-dihydroxy-5-(methylsulfanyl)pent-1-en-3-one + phosphate | cytoplasm | 3.1.3.87 | KAI7838539.1 | -
1,2-dihydroxy-5-(methylthio)pent-1-en-3-one:oxygen oxidoreductase (formate-forming);acireductone dioxygenase [iron(II)-requiring] | 1,2-dihydroxy-5-(methylsulfanyl)pent-1-en-3-one + oxygen -> 4-(methylsulfanyl)-2-oxobutanoate + formate + H+ | cytoplasm | 1.13.11.54 | KAI7843768.1 | -

Genes: KAI7838539.1, KAI7843768.1, KAI7838506.1, KAI7836621.1

Subsystem: S-methyl-5-thio-alpha-D-ribose 1-phosphate degradation I